Dimethylallyl diphosphate biosynthesis in Chryseobacterium polytrichastri

Class: Isoprenoid biosynthesis. Proteins placed by automatic annotation (unreviewed entries).

Other members. Genes: SAMN05444267_100266 (A0A1M6QR40)
